Gut microbiome atlas model msp_1856: Streptomycin biosynthesis
Organism: unclassified Anaeroplasmataceae (metagenomic species pangenome msp_1856)
3 reactions.
The model file names no subsystems; reactions are grouped by the subsystem or pathway that their identifiers have in BiGG, VMH, KEGG or MetaCyc, so a group may be only a fragment of its pathway.

reaction | equation | compartment | EC | gene rule | PMID
ATP:D-glucose 6-phosphotransferase | ATP + D-Glucose -> ADP + D-glucose-6-phosphate | cytosol | 2.7.1.1, 2.7.1.2 | - | -
myo-Inositol:NAD+ 2-oxidoreductase | NADH + H+ + 2-Inosose -> NAD + L-Inositol | cytosol | 1.1.1.18 | - | -
dTDPglucose 4,6-hydro-lyase | dTDPglucose -> H2O + dTDP-4-oxo-6-deoxy-D-glucose | cytosol | 4.2.1.46 | - | -